Organism: Planotetraspora phitsanulokensis. Proteins placed by automatic annotation (unreviewed entries).

Sub-pathway: isopentenyl diphosphate from 1-deoxy-D-xylulose 5-phosphate
Step 1 of 6: 1-deoxy-D-xylulose-5-phosphate reductoisomerase (EC 1.1.1.267). Genes: dxr_2 (Pph01_70570, A0A8J3UB01), dxr_1 (Pph01_39930, A0A8J3XFD1)
  2-C-methyl-D-erythritol 4-phosphate + NADP(+) = 1-deoxy-D-xylulose 5-phosphate + NADPH + H(+) [RHEA:13717]
Step 2 of 6: 2-C-methyl-D-erythritol 4-phosphate cytidylyltransferase (EC 2.7.7.60). Genes: ispD (Pph01_00100, A0A8J3U149), ispD (Pph01_58080, A0A8J3XH53)
  2-C-methyl-D-erythritol 4-phosphate + CTP + H(+) = 4-CDP-2-C-methyl-D-erythritol + diphosphate [RHEA:13429]
Step 3 of 6: 4-(cytidine 5'-diphospho)-2-C-methyl-D-erythritol kinase (EC 2.7.1.148). Genes: ispE (Pph01_21430, A0A8J3UDP4)
  4-CDP-2-C-methyl-D-erythritol + ATP = 4-CDP-2-C-methyl-D-erythritol 2-phosphate + ADP + H(+) [RHEA:18437]
Step 4 of 6: 2-C-methyl-D-erythritol 2,4-cyclodiphosphate synthase (EC 4.6.1.12). Genes: ispF (Pph01_47480, A0A8J3U7J7)
  4-CDP-2-C-methyl-D-erythritol 2-phosphate = 2-C-methyl-D-erythritol 2,4-cyclic diphosphate + CMP [RHEA:23864]
Step 5 of 6: (E)-4-hydroxy-3-methylbut-2-enyl-diphosphate synthase (flavodoxin) (EC 1.17.7.3). Genes: ispG2 (Pph01_39900, A0A8J3U6L6)
  (2E)-4-hydroxy-3-methylbut-2-enyl diphosphate + oxidized [flavodoxin] + H2O + 2 H(+) = 2-C-methyl-D-erythritol 2,4-cyclic diphosphate + reduced [flavodoxin] [RHEA:43604]
Step 6 of 6: 4-hydroxy-3-methylbut-2-enyl diphosphate reductase (EC 1.17.7.4). Genes: ispH (Pph01_22640, A0A8J3U4Y7), lytB (Pph01_00790, A0A8J3XBX2)
  isopentenyl diphosphate + 2 oxidized [2Fe-2S]-[ferredoxin] + H2O = (2E)-4-hydroxy-3-methylbut-2-enyl diphosphate + 2 reduced [2Fe-2S]-[ferredoxin] + 2 H(+) [RHEA:24488]
  dimethylallyl diphosphate + 2 oxidized [2Fe-2S]-[ferredoxin] + H2O = (2E)-4-hydroxy-3-methylbut-2-enyl diphosphate + 2 reduced [2Fe-2S]-[ferredoxin] + 2 H(+) [RHEA:24825]

Pathway: isopentenyl diphosphate biosynthesis via DXP pathway (isoprenoid biosynthesis) in Planotetraspora phitsanulokensis.
